Inositol phosphate metabolism in Bacteroides faecis ERR2221133
Subsystem of AGORA2 Bacteroides faecis ERR2221133, a genome-scale metabolic model of Bacteroides faecis ERR2221133, version 2.01. It holds 4 reactions and 2 genes.

- 1D-myo-inositol 1-phosphate(2-) <-> D-Glucose 6-phosphate in the cytosol. Myo-inositol-1-phosphate isomerase (EC 5.5.1.4), encoded by ERR2221133.contigs.RAST.CDS.2220.
- H2O + 1D-myo-inositol 1-phosphate(2-) -> myo-inositol + phosphate in the cytosol. Myo-Inositol 1-Phosphatase (EC 3.1.3.25), encoded by ERR2221133.contigs.RAST.CDS.3415.
- H2O + 1D-myo-inositol 3-phosphate(2-) -> myo-inositol + phosphate in the cytosol. Myo-Inositol 3-Phosphatase (EC 3.1.3.25), encoded by ERR2221133.contigs.RAST.CDS.3415.
- H2O + 1D-myo-inositol 4-phosphate(2-) -> myo-inositol + phosphate in the cytosol. Myo-Inositol 4-Phosphatase (EC 3.1.3.25), encoded by ERR2221133.contigs.RAST.CDS.3415.